Glutathione metabolism - Streptomyces rochei
KEGG pathway srj00480
Organism: Streptomyces rochei (Prokaryotes > Bacteria > Actinomycetota > Streptomyces)
The steps and any description are KEGG's general ones. This genome's genes are matched to them by orthology.
Class: Metabolism > Metabolism of other amino acids

Reactions
L-Glutamate => gamma-L-Glutamyl-L-cysteine. ATP + L-Glutamate + L-Cysteine <=> ADP + Orthophosphate + gamma-L-Glutamyl-L-cysteine (R00894, EC 6.3.2.2). Catalysed by glutamate---cysteine ligase: SRO_0885; glutamate---cysteine ligase / carboxylate-amine ligase: SRO_0969, SRO_6737.
5-Oxoproline => L-Glutamate. ATP + 5-Oxoproline + 2 H2O <=> ADP + Orthophosphate + L-Glutamate (R00251, EC 3.5.2.9). Catalysed by 5-oxoprolinase (ATP-hydrolysing): SRO_6088; 5-oxoprolinase (ATP-hydrolysing) subunit A: SRO_6075.
Glutathione => Glutathione disulfide. Hydrogen peroxide + 2 Glutathione <=> Glutathione disulfide + 2 H2O (R00274, EC 1.11.1.9). Catalysed by glutathione peroxidase: SRO_4223.
Glutathione => Cys-Gly + L-Glutamate. Glutathione + H2O <=> Cys-Gly + L-Glutamate (R00494, EC 3.4.19.13). Catalysed by gamma-glutamyltranspeptidase / glutathione hydrolase: SRO_1446, SRO_1492, SRO_7098.
Cys-Gly => Glycine + L-Cysteine. Cys-Gly + H2O <=> L-Cysteine + Glycine (R00899, EC 3.4.11.1, 3.4.11.2). Catalysed by leucyl aminopeptidase: SRO_5282; aminopeptidase N: SRO_4803, SRO_4815, SRO_5460.
Glutathione + L-Amino acid => (5-L-Glutamyl)-L-amino acid + Cys-Gly. Glutathione + L-Amino acid <=> Cys-Gly + (5-L-Glutamyl)-L-amino acid (R01262, EC 2.3.2.2). Catalysed by gamma-glutamyltranspeptidase / glutathione hydrolase: SRO_1446, SRO_1492, SRO_7098.
R-S-Glutathione => R-S-Cysteinylglycine + L-Glutamate. R-S-Glutathione + H2O <=> R-S-Cysteinylglycine + L-Glutamate (R03916, EC 2.3.2.2). Catalysed by gamma-glutamyltranspeptidase / glutathione hydrolase: SRO_1446, SRO_1492, SRO_7098.
R-S-Cysteinylglycine => S-Substituted L-cysteine + Glycine. R-S-Cysteinylglycine + H2O <=> S-Substituted L-cysteine + Glycine (R04951, EC 3.4.11.1, 3.4.11.2). Catalysed by leucyl aminopeptidase: SRO_5282; aminopeptidase N: SRO_4803, SRO_4815, SRO_5460.
NADP+ => NADPH. Isocitrate + NADP+ <=> 2-Oxoglutarate + CO2 + NADPH + H+ (R00267, EC 1.1.1.42). Catalysed by isocitrate dehydrogenase: SRO_1051.
NADP+ => NADPH. 6-Phospho-D-gluconate + NADP+ <=> D-Ribulose 5-phosphate + CO2 + NADPH + H+ (R01528, EC 1.1.1.44). Catalysed by 6-phosphogluconate dehydrogenase: SRO_0933, SRO_1278, SRO_3674.
NADP+ => NADPH. beta-D-Glucose 6-phosphate + NADP+ <=> D-Glucono-1,5-lactone 6-phosphate + NADPH + H+ (R02736, EC 1.1.1.363, 1.1.1.49). Catalysed by glucose-6-phosphate 1-dehydrogenase: SRO_0538, SRO_1275, SRO_5543.
L-Ornithine => Putrescine. L-Ornithine <=> Putrescine + CO2 (R00670, EC 4.1.1.17). Catalysed by ornithine decarboxylase: SRO_1811.
Putrescine => Spermidine. S-Adenosylmethioninamine + Putrescine <=> 5'-Methylthioadenosine + Spermidine (R01920, EC 2.5.1.16). Catalysed by spermidine synthase: SRO_3481.
Cadaverine => Aminopropylcadaverine. S-Adenosylmethioninamine + Cadaverine <=> 5'-Methylthioadenosine + Aminopropylcadaverine (R08359, EC 2.5.1.16). Catalysed by spermidine synthase: SRO_3481.
